A KEGG organism pathway
Organism: Flagellimonas ulvae (Prokaryotes > Bacteria > Bacteroidota > Flagellimonas)
Genes are placed on KEGG's reference pathway by orthology. The organism may not use every step.
Only part of this genome's gene assignments is listed here.

Genes:
- ppk1 (ACOKFD_00440): polyphosphate kinase [K00937; EC 2.7.4.1]
- atpE (ACOKFD_12710): F-type H+-transporting ATPase subunit c [K02110]
- atpA (ACOKFD_12725): F-type H+/Na+-transporting ATPase subunit alpha [K02111; EC 7.1.2.2, 7.2.2.1]
- atpD (ACOKFD_10850): F-type H+/Na+-transporting ATPase subunit beta [K02112; EC 7.1.2.2, 7.2.2.1]
- atpG (ACOKFD_12730): F-type H+-transporting ATPase subunit gamma [K02115]

This pathway is Oxidative phosphorylation - Flagellimonas ulvae.
KEGG pathway fue00190
Class: Metabolism > Energy metabolism
